MapMan bin: RNA processing > pre-mRNA splicing > U2-type-intron-specific major spliceosome > U2 small nuclear ribonucleoprotein particle (snRNP) > pre-mRNA splicing factor (PHF5)
Species: Trochodendron aralioides
Database: MapMan bin assignment (PLAZA 5.0)
Identifier: 16.2.1.2.5
Parent bin: RNA processing > pre-mRNA splicing > U2-type-intron-specific major spliceosome > U2 small nuclear ribonucleoprotein particle (snRNP)

Genes assigned to this bin (3):
- TAR636G3219
- TAR374G0477
- TAR622G1181
